Organism: Candidatus Fokinia solitaria. Proteins placed by automatic annotation (unreviewed entries).

Other members. Genes: Fsol_00102 (A0A2U8BRE5)

Pathway: ubiquinone biosynthesis (cofactor biosynthesis) in Candidatus Fokinia solitaria.
